ZNF114: predicted functional interactions
Reactome functional interaction network. Organism: Homo sapiens.

- ZNF114 has a predicted functional interaction (classifier score) with SP7 (0.89), VEZF1 (0.89), ZBTB22 (0.89), ZBTB41 (0.89), ZFP2 (0.89), ZFP41 (0.89), ZFP57 (0.89), ZFP69 (0.89), ZFP69B (0.89), ZKSCAN1 (0.89), ZKSCAN4 (0.89), ZNF10 (0.89), ZNF100 (0.89), ZNF101 (0.89), ZNF124 (0.89), ZNF165 (0.89), ZNF169 (0.91), ZNF180 (0.89), ZNF20 (0.89), ZNF221 (0.89), ZNF225 (0.89), ZNF232 (0.89), ZNF248 (0.89), ZNF25 (0.89), ZNF263 (0.89), ZNF266 (0.89), ZNF275 (0.89), ZNF284 (0.89), ZNF296 (0.89), ZNF32 (0.89), ZNF337 (0.89), ZNF341 (0.89), ZNF343 (0.89), ZNF362 (0.89), ZNF394 (0.89), ZNF397 (0.89), ZNF398 (0.89), ZNF404 (0.89), ZNF408 (0.89), ZNF425 (0.89), ZNF433 (0.91), ZNF436 (0.89), ZNF439 (0.89), ZNF44 (0.89), ZNF440 (0.89), ZNF441 (0.89), ZNF442 (0.89), ZNF443 (0.89), ZNF449 (0.89), ZNF485 (0.89), ZNF486 (0.89), ZNF490 (0.89), ZNF491 (0.91), ZNF497 (0.89), ZNF517 (0.89), ZNF529 (0.89), ZNF550 (0.89), ZNF554 (0.91), ZNF555 (0.89), ZNF556 (0.89), ZNF557 (0.89), ZNF558 (0.89), ZNF559 (0.89), ZNF560 (0.89), ZNF563 (0.89), ZNF566 (0.89), ZNF57 (0.89), ZNF575 (0.89), ZNF582 (0.89), ZNF584 (0.89), ZNF596 (0.89), ZNF599 (0.89), ZNF614 (0.89), ZNF619 (0.89), ZNF620 (0.89), ZNF625 (0.89), ZNF627 (0.89), ZNF646 (0.89), ZNF648 (0.89), ZNF649 (0.89), ZNF653 (0.89), ZNF669 (0.89), ZNF670 (0.89), ZNF674 (0.89), ZNF683 (0.89), ZNF684 (0.89), ZNF69 (0.89), ZNF697 (0.89), ZNF70 (0.89), ZNF700 (0.89), ZNF701 (0.89), ZNF705A (0.89), ZNF705G (0.89), ZNF708 (0.89), ZNF709 (0.89), ZNF711 (0.89), ZNF713 (0.89), ZNF749 (0.89), ZNF75A (0.89), ZNF764 (0.89), ZNF77 (0.89), ZNF778 (0.91), ZNF781 (0.89), ZNF785 (0.89), ZNF79 (0.89), ZNF791 (0.89), ZNF799 (0.89), ZNF8 (0.93), ZNF80 (0.89), ZNF823 (0.89), ZNF829 (0.89), ZNF83 (0.89), ZNF844 (0.89), ZNF846 (0.89), ZNF875 (0.89), ZNF883 (0.89), ZNF891 (0.89), ZSCAN16 (0.89), ZSCAN20 (0.88), ZSCAN22 (0.89), ZSCAN4 (0.88), ZSCAN9 (0.89).